Organism: Daucus carota
Source: PlantRegMap (part 1 of 2)
Method: promoter scan with the factor's binding motif, no further support

Genes with the motif in their promoter (2898):
DCAR_000145, DCAR_000223, DCAR_000354, DCAR_000373, DCAR_000378, DCAR_000397, DCAR_000439, DCAR_000468, DCAR_000508, DCAR_000516, DCAR_000520, DCAR_000526, DCAR_000540, DCAR_000560, DCAR_000563, DCAR_000565, DCAR_000571, DCAR_000572, DCAR_000591, DCAR_000595, DCAR_000603, DCAR_000618, DCAR_000631, DCAR_000634, DCAR_000653,
DCAR_000667, DCAR_000669, DCAR_000673, DCAR_000675, DCAR_000684, DCAR_000696, DCAR_000698, DCAR_000703, DCAR_000710, DCAR_000732, DCAR_000745, DCAR_000753, DCAR_000755, DCAR_000763, DCAR_000764, DCAR_000771, DCAR_000808, DCAR_000816, DCAR_000845, DCAR_000860, DCAR_000870, DCAR_000876, DCAR_000880, DCAR_000896, DCAR_000928,
DCAR_000948, DCAR_000960, DCAR_000962, DCAR_000994, DCAR_001008, DCAR_001011, DCAR_001016, DCAR_001025, DCAR_001051, DCAR_001065, DCAR_001082, DCAR_001103, DCAR_001112, DCAR_001113, DCAR_001116, DCAR_001120, DCAR_001124, DCAR_001131, DCAR_001142, DCAR_001154, DCAR_001166, DCAR_001177, DCAR_001187, DCAR_001200, DCAR_001207,
DCAR_001223, DCAR_001226, DCAR_001228, DCAR_001254, DCAR_001256, DCAR_001313, DCAR_001316, DCAR_001346, DCAR_001349, DCAR_001356, DCAR_001366, DCAR_001374, DCAR_001382, DCAR_001404, DCAR_001430, DCAR_001432, DCAR_001440, DCAR_001446, DCAR_001449, DCAR_001460, DCAR_001488, DCAR_001516, DCAR_001519, DCAR_001530, DCAR_001533,
DCAR_001537, DCAR_001538, DCAR_001544, DCAR_001560, DCAR_001564, DCAR_001569, DCAR_001617, DCAR_001630, DCAR_001632, DCAR_001663, DCAR_001691, DCAR_001697, DCAR_001698, DCAR_001711, DCAR_001715, DCAR_001717, DCAR_001732, DCAR_001738, DCAR_001751, DCAR_001763, DCAR_001770, DCAR_001802, DCAR_001813, DCAR_001817, DCAR_001836,
DCAR_001847, DCAR_001864, DCAR_001868, DCAR_001875, DCAR_001897, DCAR_001927, DCAR_001929, DCAR_001931, DCAR_001943, DCAR_001970, DCAR_001971, DCAR_001978, DCAR_002008, DCAR_002010, DCAR_002020, DCAR_002041, DCAR_002046, DCAR_002085, DCAR_002100, DCAR_002111, DCAR_002112, DCAR_002120, DCAR_002132, DCAR_002147, DCAR_002151,
DCAR_002176, DCAR_002178, DCAR_002181, DCAR_002193, DCAR_002198, DCAR_002199, DCAR_002211, DCAR_002225, DCAR_002226, DCAR_002245, DCAR_002246, DCAR_002260, DCAR_002267, DCAR_002279, DCAR_002289, DCAR_002300, DCAR_002368, DCAR_002379, DCAR_002389, DCAR_002390, DCAR_002397, DCAR_002407, DCAR_002418, DCAR_002431, DCAR_002433,
DCAR_002442, DCAR_002449, DCAR_002471, DCAR_002482, DCAR_002485, DCAR_002496, DCAR_002509, DCAR_002519, DCAR_002532, DCAR_002536, DCAR_002548, DCAR_002561, DCAR_002562, DCAR_002565, DCAR_002567, DCAR_002573, DCAR_002583, DCAR_002597, DCAR_002611, DCAR_002629, DCAR_002647, DCAR_002663, DCAR_002664, DCAR_002674, DCAR_002675,
DCAR_002678, DCAR_002681, DCAR_002685, DCAR_002704, DCAR_002717, DCAR_002721, DCAR_002725, DCAR_002748, DCAR_002749, DCAR_002751, DCAR_002761, DCAR_002770, DCAR_002814, DCAR_002816, DCAR_002818, DCAR_002822, DCAR_002843, DCAR_002845, DCAR_002847, DCAR_002856, DCAR_002878, DCAR_002887, DCAR_002898, DCAR_002913, DCAR_002922,
DCAR_002925, DCAR_002938, DCAR_002949, DCAR_002951, DCAR_002960, DCAR_002977, DCAR_003011, DCAR_003012, DCAR_003027, DCAR_003057, DCAR_003062, DCAR_003079, DCAR_003083, DCAR_003098, DCAR_003099, DCAR_003100, DCAR_003106, DCAR_003127, DCAR_003130, DCAR_003133, DCAR_003142, DCAR_003143, DCAR_003144, DCAR_003150, DCAR_003160,
DCAR_003171, DCAR_003182, DCAR_003192, DCAR_003194, DCAR_003209, DCAR_003218, DCAR_003222, DCAR_003234, DCAR_003239, DCAR_003245, DCAR_003248, DCAR_003287, DCAR_003297, DCAR_003305, DCAR_003334, DCAR_003366, DCAR_003369, DCAR_003373, DCAR_003391, DCAR_003398, DCAR_003399, DCAR_003400, DCAR_003412, DCAR_003448, DCAR_003455,
DCAR_003469, DCAR_003485, DCAR_003499, DCAR_003506, DCAR_003533, DCAR_003537, DCAR_003549, DCAR_003554, DCAR_003556, DCAR_003569, DCAR_003581, DCAR_003582, DCAR_003602, DCAR_003610, DCAR_003624, DCAR_003625, DCAR_003636, DCAR_003670, DCAR_003681, DCAR_003691, DCAR_003695, DCAR_003700, DCAR_003719, DCAR_003729, DCAR_003746,
DCAR_003765, DCAR_003769, DCAR_003774, DCAR_003778, DCAR_003782, DCAR_003790, DCAR_003802, DCAR_003825, DCAR_003826, DCAR_003838, DCAR_003850, DCAR_003859, DCAR_003861, DCAR_003869, DCAR_003870, DCAR_003875, DCAR_003882, DCAR_003889, DCAR_003896, DCAR_003901, DCAR_003903, DCAR_003904, DCAR_003906, DCAR_003915, DCAR_003921,
DCAR_003922, DCAR_003923, DCAR_003954, DCAR_003959, DCAR_003961, DCAR_003963, DCAR_003966, DCAR_003967, DCAR_003969, DCAR_003976, DCAR_004000, DCAR_004032, DCAR_004034, DCAR_004041, DCAR_004044, DCAR_004078, DCAR_004080, DCAR_004087, DCAR_004089, DCAR_004092, DCAR_004095, DCAR_004102, DCAR_004112, DCAR_004121, DCAR_004122,
DCAR_004130, DCAR_004155, DCAR_004187, DCAR_004212, DCAR_004243, DCAR_004250, DCAR_004251, DCAR_004255, DCAR_004259, DCAR_004260, DCAR_004296, DCAR_004301, DCAR_004311, DCAR_004316, DCAR_004319, DCAR_004336, DCAR_004339, DCAR_004348, DCAR_004379, DCAR_004403, DCAR_004404, DCAR_004415, DCAR_004428, DCAR_004429, DCAR_004435,
DCAR_004445, DCAR_004457, DCAR_004461, DCAR_004478, DCAR_004492, DCAR_004495, DCAR_004497, DCAR_004505, DCAR_004533, DCAR_004546, DCAR_004549, DCAR_004553, DCAR_004563, DCAR_004567, DCAR_004570, DCAR_004571, DCAR_004572, DCAR_004578, DCAR_004587, DCAR_004599, DCAR_004604, DCAR_004607, DCAR_004611, DCAR_004614, DCAR_004619,
DCAR_004631, DCAR_004643, DCAR_004666, DCAR_004668, DCAR_004669, DCAR_004687, DCAR_004697, DCAR_004709, DCAR_004751, DCAR_004768, DCAR_004772, DCAR_004803, DCAR_004811, DCAR_004817, DCAR_004839, DCAR_004840, DCAR_004880, DCAR_004897, DCAR_004906, DCAR_004915, DCAR_004916, DCAR_004924, DCAR_004927, DCAR_004943, DCAR_004965,
DCAR_004967, DCAR_004969, DCAR_004980, DCAR_004987, DCAR_004991, DCAR_005000, DCAR_005053, DCAR_005078, DCAR_005083, DCAR_005105, DCAR_005128, DCAR_005141, DCAR_005162, DCAR_005172, DCAR_005189, DCAR_005197, DCAR_005199, DCAR_005212, DCAR_005251, DCAR_005279, DCAR_005281, DCAR_005289, DCAR_005297, DCAR_005376, DCAR_005377,
DCAR_005383, DCAR_005385, DCAR_005396, DCAR_005407, DCAR_005413, DCAR_005415, DCAR_005441, DCAR_005446, DCAR_005453, DCAR_005479, DCAR_005486, DCAR_005488, DCAR_005495, DCAR_005512, DCAR_005524, DCAR_005530, DCAR_005531, DCAR_005550, DCAR_005558, DCAR_005572, DCAR_005597, DCAR_005634, DCAR_005643, DCAR_005653, DCAR_005694,
DCAR_005737, DCAR_005747, DCAR_005754, DCAR_005791, DCAR_005795, DCAR_005809, DCAR_005814, DCAR_005826, DCAR_005828, DCAR_005835, DCAR_005840, DCAR_005851, DCAR_005854, DCAR_005856, DCAR_005858, DCAR_005859, DCAR_005862, DCAR_005884, DCAR_005886, DCAR_005887, DCAR_005891, DCAR_005892, DCAR_005902, DCAR_005903, DCAR_005908,
DCAR_005924, DCAR_005930, DCAR_005959, DCAR_005963, DCAR_005974, DCAR_005975, DCAR_005977, DCAR_006000, DCAR_006027, DCAR_006028, DCAR_006039, DCAR_006066, DCAR_006072, DCAR_006080, DCAR_006134, DCAR_006142, DCAR_006150, DCAR_006160, DCAR_006161, DCAR_006168, DCAR_006173, DCAR_006193, DCAR_006199, DCAR_006235, DCAR_006238,
DCAR_006252, DCAR_006260, DCAR_006286, DCAR_006314, DCAR_006315, DCAR_006334, DCAR_006337, DCAR_006356, DCAR_006366, DCAR_006382, DCAR_006388, DCAR_006389, DCAR_006403, DCAR_006407, DCAR_006414, DCAR_006417, DCAR_006428, DCAR_006446, DCAR_006456, DCAR_006464, DCAR_006474, DCAR_006481, DCAR_006483, DCAR_006488, DCAR_006497,
DCAR_006505, DCAR_006541, DCAR_006552, DCAR_006561, DCAR_006565, DCAR_006568, DCAR_006570, DCAR_006584, DCAR_006600, DCAR_006609, DCAR_006612, DCAR_006616, DCAR_006637, DCAR_006651, DCAR_006694, DCAR_006705, DCAR_006707, DCAR_006727, DCAR_006733, DCAR_006736, DCAR_006753, DCAR_006756, DCAR_006773, DCAR_006775, DCAR_006800,
DCAR_006812, DCAR_006829, DCAR_006831, DCAR_006834, DCAR_006845, DCAR_006857, DCAR_006863, DCAR_006873, DCAR_006885, DCAR_006887, DCAR_006900, DCAR_006910, DCAR_006915, DCAR_006926, DCAR_006928, DCAR_006934, DCAR_006946, DCAR_006974, DCAR_006977, DCAR_007004, DCAR_007016, DCAR_007021, DCAR_007034, DCAR_007035, DCAR_007039,
DCAR_007045, DCAR_007047, DCAR_007055, DCAR_007063, DCAR_007064, DCAR_007071, DCAR_007075, DCAR_007094, DCAR_007103, DCAR_007104, DCAR_007113, DCAR_007115, DCAR_007148, DCAR_007152, DCAR_007153, DCAR_007154, DCAR_007160, DCAR_007166, DCAR_007168, DCAR_007194, DCAR_007200, DCAR_007210, DCAR_007225, DCAR_007249, DCAR_007257,
DCAR_007263, DCAR_007264, DCAR_007268, DCAR_007273, DCAR_007284, DCAR_007289, DCAR_007294, DCAR_007304, DCAR_007305, DCAR_007315, DCAR_007323, DCAR_007329, DCAR_007342, DCAR_007343, DCAR_007355, DCAR_007376, DCAR_007380, DCAR_007389, DCAR_007410, DCAR_007426, DCAR_007434, DCAR_007442, DCAR_007450, DCAR_007454, DCAR_007480,
DCAR_007482, DCAR_007493, DCAR_007498, DCAR_007517, DCAR_007533, DCAR_007534, DCAR_007541, DCAR_007551, DCAR_007575, DCAR_007581, DCAR_007584, DCAR_007586, DCAR_007593, DCAR_007607, DCAR_007615, DCAR_007631, DCAR_007670, DCAR_007687, DCAR_007697, DCAR_007698, DCAR_007744, DCAR_007749, DCAR_007752, DCAR_007753, DCAR_007754,
DCAR_007759, DCAR_007763, DCAR_007788, DCAR_007789, DCAR_007795, DCAR_007803, DCAR_007827, DCAR_007830, DCAR_007845, DCAR_007851, DCAR_007855, DCAR_007856, DCAR_007864, DCAR_007867, DCAR_007873, DCAR_007885, DCAR_007899, DCAR_007913, DCAR_007953, DCAR_007966, DCAR_007976, DCAR_007977, DCAR_007994, DCAR_008011, DCAR_008012,
DCAR_008014, DCAR_008015, DCAR_008024, DCAR_008026, DCAR_008029, DCAR_008033, DCAR_008034, DCAR_008037, DCAR_008058, DCAR_008065, DCAR_008084, DCAR_008088, DCAR_008098, DCAR_008115, DCAR_008155, DCAR_008168, DCAR_008180, DCAR_008181, DCAR_008196, DCAR_008216, DCAR_008217, DCAR_008218, DCAR_008230, DCAR_008249, DCAR_008252,
DCAR_008253, DCAR_008270, DCAR_008281, DCAR_008285, DCAR_008292, DCAR_008300, DCAR_008303, DCAR_008310, DCAR_008311, DCAR_008312, DCAR_008313, DCAR_008318, DCAR_008330, DCAR_008344, DCAR_008350, DCAR_008353, DCAR_008356, DCAR_008357, DCAR_008366, DCAR_008388, DCAR_008392, DCAR_008407, DCAR_008425, DCAR_008426, DCAR_008437,
DCAR_008467, DCAR_008483, DCAR_008506, DCAR_008507, DCAR_008523, DCAR_008550, DCAR_008552, DCAR_008553, DCAR_008555, DCAR_008568, DCAR_008570, DCAR_008575, DCAR_008600, DCAR_008607, DCAR_008613, DCAR_008626, DCAR_008627, DCAR_008629, DCAR_008659, DCAR_008712, DCAR_008714, DCAR_008733, DCAR_008751, DCAR_008767, DCAR_008769,
DCAR_008774, DCAR_008809, DCAR_008840, DCAR_008842, DCAR_008845, DCAR_008868, DCAR_008876, DCAR_008915, DCAR_008916, DCAR_008926, DCAR_008965, DCAR_009003, DCAR_009011, DCAR_009023, DCAR_009026, DCAR_009047, DCAR_009055, DCAR_009087, DCAR_009091, DCAR_009092, DCAR_009103, DCAR_009136, DCAR_009155, DCAR_009163, DCAR_009164,
DCAR_009178, DCAR_009180, DCAR_009185, DCAR_009186, DCAR_009196, DCAR_009206, DCAR_009211, DCAR_009214, DCAR_009245, DCAR_009253, DCAR_009258, DCAR_009259, DCAR_009261, DCAR_009264, DCAR_009265, DCAR_009271, DCAR_009295, DCAR_009296, DCAR_009306, DCAR_009309, DCAR_009313, DCAR_009323, DCAR_009335, DCAR_009342, DCAR_009389,
DCAR_009407, DCAR_009411, DCAR_009412, DCAR_009418, DCAR_009421, DCAR_009425, DCAR_009428, DCAR_009429, DCAR_009432, DCAR_009452, DCAR_009460, DCAR_009468, DCAR_009471, DCAR_009491, DCAR_009503, DCAR_009508, DCAR_009511, DCAR_009523, DCAR_009548, DCAR_009571, DCAR_009578, DCAR_009581, DCAR_009593, DCAR_009594, DCAR_009630,
DCAR_009639, DCAR_009640, DCAR_009643, DCAR_009655, DCAR_009669, DCAR_009678, DCAR_009699, DCAR_009705, DCAR_009714, DCAR_009724, DCAR_009747, DCAR_009753, DCAR_009767, DCAR_009773, DCAR_009781, DCAR_009787, DCAR_009801, DCAR_009802, DCAR_009835, DCAR_009850, DCAR_009858, DCAR_009862, DCAR_009863, DCAR_009871, DCAR_009876,
DCAR_009893, DCAR_009897, DCAR_009903, DCAR_009918, DCAR_009919, DCAR_009920, DCAR_009955, DCAR_009973, DCAR_009976, DCAR_009977, DCAR_009979, DCAR_009987, DCAR_010008, DCAR_010016, DCAR_010042, DCAR_010045, DCAR_010066, DCAR_010073, DCAR_010087, DCAR_010096, DCAR_010105, DCAR_010124, DCAR_010131, DCAR_010135, DCAR_010149,
DCAR_010150, DCAR_010165, DCAR_010169, DCAR_010179, DCAR_010180, DCAR_010183, DCAR_010184, DCAR_010192, DCAR_010194, DCAR_010200, DCAR_010249, DCAR_010261, DCAR_010286, DCAR_010299, DCAR_010300, DCAR_010304, DCAR_010306, DCAR_010307, DCAR_010335, DCAR_010337, DCAR_010345, DCAR_010357, DCAR_010372, DCAR_010373, DCAR_010393,
DCAR_010405, DCAR_010414, DCAR_010424, DCAR_010445, DCAR_010452, DCAR_010479, DCAR_010486, DCAR_010495, DCAR_010507, DCAR_010510, DCAR_010514, DCAR_010518, DCAR_010521, DCAR_010560, DCAR_010570, DCAR_010589, DCAR_010599, DCAR_010600, DCAR_010606, DCAR_010636, DCAR_010644, DCAR_010673, DCAR_010680, DCAR_010687, DCAR_010695,
DCAR_010705, DCAR_010718, DCAR_010732, DCAR_010745, DCAR_010750, DCAR_010771, DCAR_010806, DCAR_010825, DCAR_010838, DCAR_010858, DCAR_010874, DCAR_010876, DCAR_010880, DCAR_010896, DCAR_010900, DCAR_010910, DCAR_010920, DCAR_010925, DCAR_010938, DCAR_010954, DCAR_010955, DCAR_010975, DCAR_010985, DCAR_010989, DCAR_010995,
DCAR_011051, DCAR_011067, DCAR_011086, DCAR_011090, DCAR_011102, DCAR_011134, DCAR_011163, DCAR_011164, DCAR_011200, DCAR_011210, DCAR_011211, DCAR_011220, DCAR_011239, DCAR_011243, DCAR_011250, DCAR_011267, DCAR_011274, DCAR_011293, DCAR_011303, DCAR_011319, DCAR_011327, DCAR_011353, DCAR_011360, DCAR_011362, DCAR_011374,
DCAR_011380, DCAR_011403, DCAR_011443, DCAR_011493, DCAR_011528, DCAR_011580, DCAR_011596, DCAR_011632, DCAR_011635, DCAR_011638, DCAR_011640, DCAR_011660, DCAR_011677, DCAR_011680, DCAR_011692, DCAR_011701, DCAR_011708, DCAR_011714, DCAR_011715, DCAR_011725, DCAR_011737, DCAR_011760, DCAR_011777, DCAR_011809, DCAR_011812,
DCAR_011831, DCAR_011832, DCAR_011859, DCAR_011876, DCAR_011878, DCAR_011883, DCAR_011884, DCAR_011887, DCAR_011920, DCAR_011924, DCAR_011936, DCAR_011938, DCAR_011953, DCAR_011961, DCAR_011962, DCAR_011976, DCAR_011978, DCAR_011986, DCAR_012005, DCAR_012009, DCAR_012016, DCAR_012018, DCAR_012021, DCAR_012024, DCAR_012030,
DCAR_012042, DCAR_012049, DCAR_012077, DCAR_012095, DCAR_012103, DCAR_012107, DCAR_012108, DCAR_012114, DCAR_012120, DCAR_012123, DCAR_012132, DCAR_012133, DCAR_012148, DCAR_012188, DCAR_012192, DCAR_012202, DCAR_012218, DCAR_012243, DCAR_012261, DCAR_012279, DCAR_012302, DCAR_012350, DCAR_012352, DCAR_012376, DCAR_012377,
DCAR_012388, DCAR_012394, DCAR_012397, DCAR_012433, DCAR_012477, DCAR_012481, DCAR_012487, DCAR_012492, DCAR_012497, DCAR_012521, DCAR_012553, DCAR_012558, DCAR_012617, DCAR_012619, DCAR_012635, DCAR_012641, DCAR_012658, DCAR_012665, DCAR_012670, DCAR_012674, DCAR_012675, DCAR_012677, DCAR_012688, DCAR_012701, DCAR_012718,
DCAR_012721, DCAR_012725, DCAR_012733, DCAR_012763, DCAR_012788, DCAR_012798, DCAR_012814, DCAR_012830, DCAR_012850, DCAR_012854, DCAR_012858, DCAR_012886, DCAR_012896, DCAR_012906, DCAR_012911, DCAR_012914, DCAR_012923, DCAR_012948, DCAR_012991, DCAR_012993, DCAR_012995, DCAR_013004, DCAR_013005, DCAR_013006, DCAR_013008,
DCAR_013036, DCAR_013047, DCAR_013050, DCAR_013056, DCAR_013065, DCAR_013069, DCAR_013072, DCAR_013124, DCAR_013128, DCAR_013134, DCAR_013136, DCAR_013143, DCAR_013155, DCAR_013161, DCAR_013165, DCAR_013166, DCAR_013169, DCAR_013198, DCAR_013207, DCAR_013215, DCAR_013242, DCAR_013243, DCAR_013250, DCAR_013260, DCAR_013277,
DCAR_013307, DCAR_013313, DCAR_013322, DCAR_013334, DCAR_013336, DCAR_013350, DCAR_013395, DCAR_013401, DCAR_013403, DCAR_013410, DCAR_013419, DCAR_013425, DCAR_013430, DCAR_013432, DCAR_013451, DCAR_013463, DCAR_013483, DCAR_013486, DCAR_013503, DCAR_013511, DCAR_013513, DCAR_013518, DCAR_013519, DCAR_013521, DCAR_013522,
DCAR_013537, DCAR_013585, DCAR_013602, DCAR_013606, DCAR_013611, DCAR_013621, DCAR_013624, DCAR_013644, DCAR_013666, DCAR_013687, DCAR_013688, DCAR_013710, DCAR_013720, DCAR_013723, DCAR_013755, DCAR_013758, DCAR_013767, DCAR_013772, DCAR_013777, DCAR_013782, DCAR_013794, DCAR_013813, DCAR_013815, DCAR_013820, DCAR_013826,
DCAR_013831, DCAR_013839, DCAR_013848, DCAR_013853, DCAR_013858, DCAR_013871, DCAR_013878, DCAR_013887, DCAR_013889, DCAR_013894, DCAR_013914, DCAR_013915, DCAR_013916, DCAR_013917, DCAR_013919, DCAR_013928, DCAR_013935, DCAR_013943, DCAR_013957, DCAR_013991, DCAR_013994, DCAR_013999, DCAR_014009, DCAR_014011, DCAR_014028,
DCAR_014039, DCAR_014042, DCAR_014045, DCAR_014051, DCAR_014074, DCAR_014080, DCAR_014082, DCAR_014084, DCAR_014085, DCAR_014089, DCAR_014121, DCAR_014122, DCAR_014137, DCAR_014146, DCAR_014147, DCAR_014150, DCAR_014165, DCAR_014182, DCAR_014187, DCAR_014192, DCAR_014238, DCAR_014240, DCAR_014241, DCAR_014246, DCAR_014254,
DCAR_014287, DCAR_014294, DCAR_014295, DCAR_014302, DCAR_014310, DCAR_014311, DCAR_014312, DCAR_014336, DCAR_014340, DCAR_014345, DCAR_014352, DCAR_014355, DCAR_014365, DCAR_014368, DCAR_014369, DCAR_014371, DCAR_014375, DCAR_014380, DCAR_014386, DCAR_014406, DCAR_014408, DCAR_014412, DCAR_014413, DCAR_014427, DCAR_014434,
DCAR_014435, DCAR_014436, DCAR_014448, DCAR_014460, DCAR_014461, DCAR_014465, DCAR_014471, DCAR_014474, DCAR_014479, DCAR_014481, DCAR_014486, DCAR_014488, DCAR_014494, DCAR_014501, DCAR_014514, DCAR_014521, DCAR_014522, DCAR_014529, DCAR_014545, DCAR_014556, DCAR_014560, DCAR_014567, DCAR_014569, DCAR_014614, DCAR_014618,
DCAR_014635, DCAR_014654, DCAR_014693, DCAR_014717, DCAR_014730, DCAR_014738, DCAR_014747, DCAR_014757, DCAR_014766, DCAR_014778, DCAR_014780, DCAR_014781, DCAR_014787, DCAR_014804, DCAR_014805, DCAR_014809, DCAR_014817, DCAR_014829, DCAR_014832, DCAR_014833, DCAR_014835, DCAR_014836, DCAR_014843, DCAR_014901, DCAR_014908,
DCAR_014932, DCAR_014935, DCAR_014936, DCAR_014946, DCAR_014958, DCAR_014962, DCAR_014972, DCAR_014989, DCAR_015000, DCAR_015003, DCAR_015012, DCAR_015027, DCAR_015030, DCAR_015041, DCAR_015063, DCAR_015069, DCAR_015080, DCAR_015081, DCAR_015082, DCAR_015085, DCAR_015089, DCAR_015098, DCAR_015111, DCAR_015116, DCAR_015117,
DCAR_015122, DCAR_015136, DCAR_015155, DCAR_015170, DCAR_015182, DCAR_015185, DCAR_015187, DCAR_015188, DCAR_015196, DCAR_015198, DCAR_015200, DCAR_015211, DCAR_015223, DCAR_015232, DCAR_015270, DCAR_015271, DCAR_015272, DCAR_015360, DCAR_015364, DCAR_015365, DCAR_015373, DCAR_015394, DCAR_015397, DCAR_015421, DCAR_015442,
DCAR_015453, DCAR_015457, DCAR_015461, DCAR_015466, DCAR_015469, DCAR_015493, DCAR_015495, DCAR_015498, DCAR_015513, DCAR_015521, DCAR_015540, DCAR_015556, DCAR_015583, DCAR_015589, DCAR_015591, DCAR_015597, DCAR_015612, DCAR_015616, DCAR_015629, DCAR_015634, DCAR_015657, DCAR_015664, DCAR_015681, DCAR_015726, DCAR_015731,
DCAR_015733, DCAR_015747, DCAR_015756, DCAR_015757, DCAR_015759, DCAR_015779, DCAR_015780, DCAR_015786, DCAR_015793, DCAR_015805, DCAR_015806, DCAR_015824, DCAR_015851, DCAR_015852, DCAR_015875, DCAR_015880, DCAR_015886, DCAR_015887, DCAR_015907, DCAR_015917, DCAR_015919, DCAR_015920, DCAR_015921, DCAR_015928, DCAR_015950,
DCAR_015961, DCAR_015972, DCAR_015996, DCAR_016007, DCAR_016024, DCAR_016027, DCAR_016039, DCAR_016096, DCAR_016097, DCAR_016103, DCAR_016113, DCAR_016116, DCAR_016120, DCAR_016123, DCAR_016148, DCAR_016150, DCAR_016154, DCAR_016155, DCAR_016157, DCAR_016167, DCAR_016173, DCAR_016177, DCAR_016192, DCAR_016203, DCAR_016207

Regulon: DCAR_021667 targets
